Organism: Asparagus officinalis
Source: MapMan bin assignment (PLAZA 5.0)

Genes assigned to this bin (3):
- evm.TU.AsparagusV1_01.3101.V1.1
- evm.TU.AsparagusV1_04.1910.V1.1
- evm.TU.AsparagusV1_06.1107.V1.1

MapMan bin: Lipid metabolism > phytosterol biosynthesis > phytosterol C4-demethylation complex > 3-beta hydroxysteroid dehydrogenase component CSD
Identifier: 5.5.2.3
Parent bin: Lipid metabolism > phytosterol biosynthesis > phytosterol C4-demethylation complex
